phaeogem Hapterophycus canaliculatus MALE: glyoxylate cycle
Organism: Hapterophycus canaliculatus
4 reactions and 27 genes.

reaction | equation | compartment | EC | gene rule | PMID
ICL | D-threo-isocitrate ⇌ glyoxylate + succinate | cytosol | - | (H_canaliculatus_M_contigs35722_1_1 and H_canaliculatus_M_contigs16574_1_1 and H_canaliculatus_M_contigs40843_1_1 and H_canaliculatus_M_contigs69268_1_1 and H_canaliculatus_M_contigs10639_1_1) or (H_canaliculatus_M_contigs53091_1_1) or (H_canaliculatus_M_contigs35722_1_1 and H_canaliculatus_M_contigs16574_1_1 and H_canaliculatus_M_contigs40843_1_1 and H_canaliculatus_M_contigs69268_1_1) or (H_canaliculatus_M_contigs53091_1_1 and H_canaliculatus_M_contigs13727_3_1) or (H_canaliculatus_M_contigs35722_1_1) or (H_canaliculatus_M_contigs12860_1_2) or (H_canaliculatus_M_contigs22708_1_1) or (H_canaliculatus_M_contigs52213_1_1) or (H_canaliculatus_M_contigs4082_2_3 and H_canaliculatus_M_contigs42501_1_1 and H_canaliculatus_M_contigs40600_1_1) or (H_canaliculatus_M_contigs4082_2_3) or (H_canaliculatus_M_contigs22802_1_2) or (H_canaliculatus_M_contigs10639_1_1) or (H_canaliculatus_M_contigs40600_1_1) or (H_canaliculatus_M_contigs22802_1_2 and H_canaliculatus_M_contigs22708_1_1) or (H_canaliculatus_M_contigs42501_1_1 and H_canaliculatus_M_contigs40600_1_1) or (H_canaliculatus_M_contigs64892_1_1) or (H_canaliculatus_M_contigs69268_1_1) or (H_canaliculatus_M_contigs39018_1_1) | -
L-Malate glyoxylate-lyase (CoA-acetylating) | acetyl-CoA + H2O + glyoxylate → H+ + (S)-malate + CoA | cytosol | - | (H_canaliculatus_M_contigs42501_1_1 and H_canaliculatus_M_contigs40600_1_1) or (H_canaliculatus_M_contigs4082_2_3 and H_canaliculatus_M_contigs42501_1_1 and H_canaliculatus_M_contigs40600_1_1) or (H_canaliculatus_M_contigs40600_1_1) or (H_canaliculatus_M_contigs4082_2_3) or (H_canaliculatus_M_contigs42501_1_1) | -
(S)-malate:NAD+ oxidoreductase | (S)-malate + NAD+ ⇌ oxaloacetate + NADH + H+ | cytosol | - | (H_canaliculatus_M_contigs31590_1_1) or (H_canaliculatus_M_contigs25879_1_1 and H_canaliculatus_M_contigs9245_1_6) or (H_canaliculatus_M_contigs63224_1_1 and H_canaliculatus_M_contigs36254_1_1) or (H_canaliculatus_M_contigs25879_1_1) or (H_canaliculatus_M_contigs9245_1_6) or (H_canaliculatus_M_contigs63224_1_1 and H_canaliculatus_M_contigs16840_1_1 and H_canaliculatus_M_contigs16563_1_1 and H_canaliculatus_M_contigs36254_1_1) or (H_canaliculatus_M_contigs6700_1_1 and H_canaliculatus_M_contigs13845_1_1) | -
Citrate oxaloacetate-lyase ((pro-3S)-CH2COO- -> acetyl-CoA) | acetyl-CoA + H2O + oxaloacetate → citrate + CoA + H+ | cytosol | - | (H_canaliculatus_M_contigs60778_1_1) or (H_canaliculatus_M_contigs169_1_1) | -